Exchange/demand reaction in Streptococcus mitis ATCC 6249
Subsystem of AGORA2 Streptococcus mitis ATCC 6249, a genome-scale metabolic model of Streptococcus mitis ATCC 6249, version 2.01. It holds 136 reactions and 123 genes.

reaction | equation | compartment | EC | gene rule | PMID
Demand for ATP, Cytosolic | ATP + H2O => ADP + H+ + phosphate | cytosol | - | - | -
DNA replication | => DNA replication | cytosol | - | HMPREF8571_RS06500 and HMPREF8571_RS07515 and HMPREF8571_RS10160 and (WP_000282462.1 or HMPREF8571_RS08850 or WP_000609596.1) and HMPREF8571_RS07955 and HMPREF8571_RS02690 and (WP_000105283.1 or HMPREF8571_RS10155) and HMPREF8571_RS09325 and HMPREF8571_RS07920 and HMPREF8571_RS07395 and unknown gene and HMPREF8571_RS06120 and HMPREF8571_RS04725 and (HMPREF8571_RS06445 or WP_000227878.1) and (WP_025168441.1 or HMPREF8571_RS05665 or WP_000134065.1) and HMPREF8571_RS02695 and HMPREF8571_RS08190 and unknown gene and HMPREF8571_RS07705 and (HMPREF8571_RS07860 or WP_001153005.1) and HMPREF8571_RS07985 and HMPREF8571_RS07870 and (HMPREF8571_RS07780 or WP_000179629.1) | -
Protein biosynthesis | => Protein biosynthesis | cytosol | - | HMPREF8571_RS02510 and HMPREF8571_RS10285 and HMPREF8571_RS03660 and HMPREF8571_RS10320 and HMPREF8571_RS03745 and HMPREF8571_RS08355 and HMPREF8571_RS09845 and HMPREF8571_RS05705 and HMPREF8571_RS04045 and HMPREF8571_RS03620 and HMPREF8571_RS02560 and HMPREF8571_RS04040 and HMPREF8571_RS03430 and HMPREF8571_RS03640 and HMPREF8571_RS02470 and HMPREF8571_RS03695 and HMPREF8571_RS08515 and HMPREF8571_RS03665 and HMPREF8571_RS08845 and HMPREF8571_RS10290 and HMPREF8571_RS05130 and HMPREF8571_RS03705 and HMPREF8571_RS04385 and HMPREF8571_RS03630 and HMPREF8571_RS03735 and HMPREF8571_RS04510 and HMPREF8571_RS03675 and HMPREF8571_RS08150 and HMPREF8571_RS03625 and HMPREF8571_RS03670 and HMPREF8571_RS02925 and HMPREF8571_RS03650 and HMPREF8571_RS09125 and HMPREF8571_RS08225 and HMPREF8571_RS08045 and HMPREF8571_RS05695 and HMPREF8571_RS08055 and unknown gene and HMPREF8571_RS02765 and HMPREF8571_RS02445 and HMPREF8571_RS04980 and HMPREF8571_RS03685 and HMPREF8571_RS03700 and HMPREF8571_RS03610 and HMPREF8571_RS02635 and HMPREF8571_RS10325 and HMPREF8571_RS03730 and HMPREF8571_RS03680 and HMPREF8571_RS0101870 and HMPREF8571_RS03690 and HMPREF8571_RS06080 and HMPREF8571_RS03635 and HMPREF8571_RS10520 and HMPREF8571_RS02420 and HMPREF8571_RS02830 and HMPREF8571_RS03605 and HMPREF8571_RS03990 and HMPREF8571_RS04860 and HMPREF8571_RS09080 and HMPREF8571_RS03645 and (WP_000163716.1 or HMPREF8571_RS04730) and HMPREF8571_RS08865 and HMPREF8571_RS08220 and HMPREF8571_RS06195 and (HMPREF8571_RS02650 or WP_001205563.1) and HMPREF8571_RS03725 and HMPREF8571_RS05970 and HMPREF8571_RS03780 and HMPREF8571_RS04505 and HMPREF8571_RS06005 and HMPREF8571_RS06200 and HMPREF8571_RS03615 and HMPREF8571_RS08855 and (HMPREF8571_RS06370 or HMPREF8571_RS10680 or HMPREF8571_RS02440) and HMPREF8571_RS06070 and HMPREF8571_RS03655 and HMPREF8571_RS06710 | -
RNA transcription | => RNA transcription | cytosol | - | HMPREF8571_RS09910 and HMPREF8571_RS03740 and (HMPREF8571_RS10760 or WP_000739254.1) and HMPREF8571_RS03890 and HMPREF8571_RS03895 and (HMPREF8571_RS06450 or WP_000201893.1) and HMPREF8571_RS07440 and (HMPREF8571_RS07710 or WP_000661466.1) and HMPREF8571_RS08115 and HMPREF8571_RS07445 and HMPREF8571_RS08925 and unknown genes | -
Boundary reactions, cytosol, leaves the system: 4-Hydroxy-benzyl alcohol; 5-deoxyribose; Hydroquinone; Sodium; L-homocysteine; teichuronic acid (GlcA + GalNac, 45 repeating unit).
Boundary reactions, cytosol, both ways: 4,5-dihydroxy-2,3-pentanedione; Produced biomass; Peptidoglycan polymer (n-1 subunits).
Boundary reactions, extracellular space, both ways: 1,2-Diacyl-sn-glycerol (dioctadecanoyl, n-C18:0); meso-2,6-Diaminoheptanedioate; 4-Amino-5-hydroxymethyl-2-methylpyrimidine; 7-Aminoclonazepam; chenodeoxycholate; Acetate; Acetaldehyde; N-acetyl-D-glucosamine; Adenosylcobalamin; L-alanyl-L-aspartate; L-alanyl-L-glutamine; L-alanyl-L-glutamate; L-alanylglycine; L-alanyl-L-histidine; L-alanyl-L-leucine; L-alanyl-L-threonine; 7-Amino Nitrozepam; L-arabinose; Arbutin; L-arginine; Biotin; calcium(2+); Cob(I)alamin; Cob(II)alamin; Cadmium; L-cysteinylglycine; Chloramphenicol; Cholate; Chloride; Carbon dioxide; Co2+; Cu2+; L-cysteine; Clonazepam; deoxycholic acid; Gemcitabine; 2,2-Difluorodeoxyuridine; glycochenodeoxycholate; Ethanol; Fe3+; Folate; Formate; D-Fructose; D-Galactose; galactitol; D-Glucosamine; glycocholate; D-glucose; L-glutamine; Glycine; Glycyl-L-asparagine; Glycyl-L-aspartate; glycine betaine; Glycerol; Gly-Cys; Glycyl-L-glutamine; Glycyl-L-glutamate; Glycylleucine; Glycyl-L-methionine; Glycylphenylalanine; Glycylproline; Glycyl-L-tyrosine; proton; Water; Hg2+; L-histidine; L-isoleucine; potassium; Kestose (2 fru, 1 glc inulin-type fructo-oligosaccharide); Kestopentaose (4 fru, 1 glc inulin-type fructo-oligosaccharide); Kestotetraose (3 fru, 1 glc inulin-type fructo-oligosaccharide); L-lactate; Lactulose; Lactose; L-leucine; Maltose; Maltohexaose; maltotriose; D-Mannose; mannotriose (beta-1,4); D-Methionine; L-methionine; L-methionyl-L-alanine; L-methionine-R-sulfoxide; L-Methionine Sulfoxide; magnesium; Mn2+; D-Mannitol; Menaquinone 8; Sodium; Nicotinate; Nitrosochloramphenicol; Ammonium; NMN; Nitrazepam, Benzalin, Neozepam; O2; Ornithine; Lead; Protoheme; hydrogenphosphate; (R)-Pantothenate; L-proline; Putrescine; Pyridoxine; Riboflavin; Salicin; D-glucitol; Siroheme; sulfate; Spermidine; Stachyose; Succinate; Sucrose; Taurine; taurocholate; taurochenodeoxycholate; Taurodeoxycholic acid; Thiamin; Trehalose; uracil; L-valine; Xanthine; Zinc.